One subsystem of EMBL GEMs Helicobacter suis HS1, a genome-scale metabolic model of Helicobacter suis HS1: 7 reactions and 3 genes.
The model file names no subsystems; reactions are grouped by the subsystem or pathway that their identifiers have in BiGG, VMH, KEGG or MetaCyc, so a group may be only a fragment of its pathway.

- ATP + Formate + 5,6,7,8-Tetrahydrofolate -> 10-Formyltetrahydrofolate + ADP + Phosphate in the cytosol. Formate-tetrahydrofolate ligase (EC 6.3.4.3), encoded by WP_006564328.1.
- H2O + 5,10-Methenyltetrahydrofolate <-> 10-Formyltetrahydrofolate + H+ in the cytosol. Methenyltetrahydrofolate cyclohydrolase (EC 3.5.4.9), encoded by WP_006564328.1.
- Glycolaldehyde + H2O + NAD+ -> Glycolate + 2 H+ + NADH in the cytosol. Glycolaldehyde dehydrogenase (EC 1.2.1.21), no gene assigned.
- ATP + 2 Amino 4 hydroxy 6 hydroxymethyl 7 8 dihydropteridine -> AMP + H+ + 2 Amino 4 hydroxy 6 hydroxymethyl 7 8 dihydropteridine diphosphate in the cytosol. 2-amino-4-hydroxy-6-hydroxymethyldihydropteridine diphosphokinase, encoded by folK [WP_006564386_1].
- 4-Aminobenzoate + 2 Amino 4 hydroxy 6 hydroxymethyl 7 8 dihydropteridine diphosphate -> Dihydropteroate + Diphosphate in the cytosol. Dihydropteroate synthase (EC 2.5.1.15), encoded by WP_006563838.1.
- 5,10-Methylenetetrahydrofolate + NADP+ <-> 5,10-Methenyltetrahydrofolate + NADPH in the cytosol. Methylenetetrahydrofolate dehydrogenase (NADP) (EC 1.5.1.5), encoded by WP_006564328.1.
- H+ + 5,10-Methylenetetrahydrofolate + NADH -> 5-Methyltetrahydrofolate + NAD+ in the cytosol. 5,10-methylenetetrahydrofolate reductase (NADH) (EC 1.5.1.20), no gene assigned.

Genes: WP_006563838.1, WP_006564328.1, folK

Subsystem: Folate Metabolism